Organism: Arabis nemorensis. Proteins placed by automatic annotation (unreviewed entries).

Other members. Genes: ANE_LOCUS601 (A0A565AL64), ANE_LOCUS602 (A0A565AL81), ANE_LOCUS630 (A0A565AL87), ANE_LOCUS629 (A0A565ANR7), ANE_LOCUS7792 (A0A565B6W7), ANE_LOCUS7645 (A0A565B789), ANE_LOCUS8219 (A0A565B8U8), ANE_LOCUS8221 (A0A565BAD5), ANE_LOCUS12276 (A0A565BJL6), ANE_LOCUS17960 (A0A565C1I5), ANE_LOCUS23366 (A0A565CH85), ANE_LOCUS23794 (A0A565CI35)

Pathway: polyunsaturated fatty acid biosynthesis (lipid metabolism) in Arabis nemorensis.
